Nitrogen metabolism in Fictibacillus phosphorivorans G25 29
Subsystem of EMBL GEMs Fictibacillus phosphorivorans G25 29, a genome-scale metabolic model of Fictibacillus phosphorivorans G25 29. It holds 6 reactions and 4 genes.
The model file names no subsystems; reactions are grouped by the subsystem or pathway that their identifiers have in BiGG, VMH, KEGG or MetaCyc, so a group may be only a fragment of its pathway.

1. Allantoinase, EC 3.5.2.5
   Allantoin + H2O → Allantoate + H+  (cytosol)
   Genes: WP_066391110.1 or WP_066392887.1

2. Nitric oxide dioxygenase, EC 1.14.12.17
   NADH + 2 Nitric oxide + 2 O2 → H+ + NAD+ + 2 Nitrate  (cytosol)
   Genes: WP_066392015.1

3. Nitric oxide dioxygenase, EC 1.14.12.17
   NADPH + 2 Nitric oxide + 2 O2 → H+ + NADP+ + 2 Nitrate  (cytosol)
   Genes: WP_066392015.1

4. Ferredoxin-Nitrite Reductase, EC 1.7.7.1
   8 H+ + Nitrite + 6 Reduced ferredoxin → 2 H2O + Ammonium + 6 Oxidized ferredoxin  (cytosol)
   Genes: WP_066394291.1

5. Nitrite Reductase (Menaquinole-8, periplasm)
   3 Menaquinol 8 [cytosol] + 2 H+ [periplasm] + Nitrite [periplasm] → 3 Menaquinone 8 [cytosol] + 2 H2O [periplasm] + Ammonium [periplasm]

6. Ureidoglycolate hydrolase, EC 3.5.3.19
   2 H+ + H2O + (-)-Ureidoglycolate → CO2 + Glyoxylate + 2 Ammonium  (cytosol)